Mureine biosynthesis in Bordetella petrii DSM 12804

Genome GCF_000067205.1 (Betaproteobacteria); 10 of 11 orthologous groups present.

- MurA, UDP-N-acetylglucosamine enolpyruvyl transferase (COG0766; EC 2.5.1.7): BPET_RS00700 (WP_012247168.1, 422 aa)
  phosphoenolpyruvate + UDP-N-acetyl-alpha-D-glucosamine = UDP-N-acetyl-3-O-(1-carboxyvinyl)-alpha-D-glucosamine + phosphate
- MurB, UDP-N-acetylmuramate dehydrogenase (COG0812; 1.3.1.98): BPET_RS07835 (WP_012248469.1, 353 aa)
  UDP-N-acetyl-alpha-D-muramate + NADP(+) = UDP-N-acetyl-3-O-(1-carboxyvinyl)-alpha-D-glucosamine + NADPH + H(+)
- MurC, UDP-N-acetylmuramate-alanine ligase (COG0773; EC 6.3.2.8): BPET_RS02865 (WP_012247593.1, 458 aa), BPET_RS03520 (WP_012247714.1, 468 aa)
  UDP-N-acetyl-alpha-D-muramate + L-alanine + ATP = UDP-N-acetyl-alpha-D-muramoyl-L-alanine + ADP + phosphate + H(+)
- MurD, UDP-N-acetylmuramoylalanine-D-glutamate ligase (COG0771; EC 6.3.2.9): BPET_RS03505 (WP_012247711.1, 509 aa)
  UDP-N-acetyl-alpha-D-muramoyl-L-alanine + D-glutamate + ATP = UDP-N-acetyl-alpha-D-muramoyl-L-alanyl-D-glutamate + ADP + phosphate + H(+)
- MurE, UDP-N-acetylmuramyl tripeptide synthase (COG0769; EC 6.3.2.13): BPET_RS03495 (WP_012247709.1, 943 aa), BPET_RS09455 (WP_012248782.1, 857 aa), BPET_RS09460 (WP_041862836.1, 870 aa)
  UDP-N-acetyl-alpha-D-muramoyl-L-alanyl-D-glutamate + meso-2,6-diaminopimelate + ATP = UDP-N-acetyl-alpha-D-muramoyl-L-alanyl-gamma-D-glutamyl-meso-2,6-diaminopimelate + ADP + phosphate + H(+)
- MurF, UDP-N-acetylmuramyl pentapeptide synthase (COG0770; EC 6.3.2.10): BPET_RS03495 (WP_012247709.1, 943 aa)
  UDP-N-acetyl-alpha-D-muramoyl-L-alanyl-gamma-D-glutamyl-L-lysine + D-alanyl-D-alanine + ATP = UDP-N-acetyl-alpha-D-muramoyl-L-alanyl-gamma-D-glutamyl-L-lysyl-D-alanyl-D-alanine + ADP + phosphate + H(+)
- Rfe, UDP-N-acetylmuramyl pentapeptide phosphotransferase/UDP-N-acetylglucosamine-1-phosphate transferase (COG0472; EC 2.7.8.13): BPET_RS03500 (WP_012247710.1, 389 aa), BPET_RS20465 (WP_041863107.1, 364 aa), BPET_RS24390 (WP_012251643.1, 341 aa)
  UDP-N-acetyl-alpha-D-muramoyl-L-alanyl-gamma-D-glutamyl-L-lysyl-D-alanyl-D-alanine + di-trans,octa-cis-undecaprenyl phosphate = Mur2Ac(oyl-L-Ala-gamma-D-Glu-L-Lys-D-Ala-D-Ala)-di-trans,octa-cis-undecaprenyl diphosphate + UMP
- MurG, UDP-N-acetylglucosamine:LPS N-acetylglucosamine transferase (COG0707; EC 2.4.1.227): BPET_RS03515 (WP_012247713.1, 357 aa)
  Mur2Ac(oyl-L-Ala-gamma-D-Glu-L-Lys-D-Ala-D-Ala)-di-trans,octa-cis-undecaprenyl diphosphate + UDP-N-acetyl-alpha-D-glucosamine = beta-D-GlcNAc-(1->4)-Mur2Ac(oyl-L-Ala-gamma-D-Glu-L-Lys-D-Ala-D-Ala)-di-trans,octa-cis-undecaprenyl diphosphate + UDP + H(+)
- DdlA, D-alanine-D-alanine ligase (COG1181; EC 6.3.2.4): BPET_RS03525 (WP_012247715.1, 326 aa), BPET_RS09455 (WP_012248782.1, 857 aa), BPET_RS09460 (WP_041862836.1, 870 aa)
  2 D-alanine + ATP = D-alanyl-D-alanine + ADP + phosphate + H(+)
- Alr, Alanine racemase (COG0787; EC 5.1.1.1): BPET_RS16040 (WP_012250066.1, 376 aa)
  L-alanine = D-alanine
Not found in this genome: MurI (COG0796)
